Trehalose biosynthesis in Burkholderia latens

Class: Glycan biosynthesis. Proteins placed by automatic annotation (unreviewed entries).

Member: alpha,alpha-trehalose-phosphate synthase (UDP-forming) (EC 2.4.1.15). Genes: otsA (F7R21_06420, A0A6H9T3G9), otsA (F7R21_23545, A0A6H9T896), otsA (F7R21_13185, A0A6H9TC71)
  D-glucose 6-phosphate + UDP-alpha-D-glucose = alpha,alpha-trehalose 6-phosphate + UDP + H(+) [RHEA:18889]
Member: trehalose-phosphatase (EC 3.1.3.12). Genes: otsB (F7R21_23540, A0A6H9SX94)
  alpha,alpha-trehalose 6-phosphate + H2O = alpha,alpha-trehalose + phosphate [RHEA:23420]
Other members. Genes: treZ (F7R21_19480, A0A6H9T888)
